A KEGG organism pathway
Organism: Hoylesella buccalis (Prokaryotes > Bacteria > Bacteroidota > Hoylesella)
Genes are placed on KEGG's reference pathway by orthology. The organism may not use every step.

Genes:
- LK429_07535: exo-alpha-sialidase [K01186; EC 3.2.1.18]
- LK429_02935: DUF4981 domain-containing protein [K01190; EC 3.2.1.23]
- LK429_04765: DUF4982 domain-containing protein [K01190; EC 3.2.1.23]
- LK429_01030: family 20 glycosylhydrolase [K12373; EC 3.2.1.52]
- LK429_09525: glycoside hydrolase family 20 protein [K12373; EC 3.2.1.52]
- LK429_11195: beta-N-acetylhexosaminidase [K12373; EC 3.2.1.52]
- LK429_05040: alpha-L-fucosidase [K01206; EC 3.2.1.51]
- LK429_07890: alpha-L-fucosidase [K01206; EC 3.2.1.51]
- LK429_11590: glucosylceramidase [K01201; EC 3.2.1.45]

The pathway described above: Other glycan degradation - Hoylesella buccalis
KEGG pathway pbuc00511
Class: Metabolism > Glycan biosynthesis and metabolism
